Organism: Pseudomonas nicosulfuronedens. Proteins placed by automatic annotation (unreviewed entries).

Sub-pathway: CoA from (R)-pantothenate
Step 1 of 5: pantothenate kinase (EC 2.7.1.33). Genes: coaX (FAS41_30480, A0A5R9QKT5)
  (R)-pantothenate + ATP = (R)-4'-phosphopantothenate + ADP + H(+) [RHEA:16373]
Step 3 of 5: phosphopantothenoylcysteine decarboxylase (EC 4.1.1.36); phosphopantothenate--cysteine ligase (CTP) (EC 6.3.2.5). Genes: coaBC (FAS41_24330, A0A5R9QPP2)
  N-[(R)-4-phosphopantothenoyl]-L-cysteine + H(+) = (R)-4'-phosphopantetheine + CO2 [RHEA:16793]
  (R)-4'-phosphopantothenate + L-cysteine + CTP = N-[(R)-4-phosphopantothenoyl]-L-cysteine + CMP + diphosphate + H(+) [RHEA:19397]
Step 4 of 5: pantetheine-phosphate adenylyltransferase (EC 2.7.7.3). Genes: coaD (FAS41_00225, A0A5R9RC58)
  (R)-4'-phosphopantetheine + ATP + H(+) = 3'-dephospho-CoA + diphosphate [RHEA:19801]
Step 5 of 5: dephospho-CoA kinase (EC 2.7.1.24). Genes: coaE (FAS41_29515, A0A5R9QMB3)
  3'-dephospho-CoA + ATP = ADP + CoA + H(+) [RHEA:18245]

Pathway: coenzyme A biosynthesis (cofactor biosynthesis) in Pseudomonas nicosulfuronedens.
